Organism: Aulographum hederae CBS 113979. Proteins placed by automatic annotation (unreviewed entries).

Member: tRNA 4-demethylwyosine synthase (AdoMet-dependent) (EC 4.1.3.44). Genes: K402DRAFT_413518 (A0A6G1GWG2)
  N(1)-methylguanosine(37) in tRNA(Phe) + pyruvate + S-adenosyl-L-methionine = 4-demethylwyosine(37) in tRNA(Phe) + 5'-deoxyadenosine + L-methionine + CO2 + H2O [RHEA:36347]
Member: tRNA(Phe) {7-[3-amino-3-(methoxycarbonyl)propyl]wyosine(37)-N}-methoxycarbonyltransferase (EC 2.3.1.231); tRNA(Phe) [7-(3-amino-3-carboxypropyl)wyosine(37)-O]-methyltransferase (EC 2.1.1.290). Genes: K402DRAFT_324173 (A0A6G1HCD0)
  7-[(3S)-(3-amino-3-methoxycarbonyl)propyl]wyosine(37) in tRNA(Phe) + S-adenosyl-L-methionine + CO2 = wybutosine(37) in tRNA(Phe) + S-adenosyl-L-homocysteine + 2 H(+) [RHEA:37119]
  7-[(3S)-3-amino-3-carboxypropyl]wyosine(37) in tRNA(Phe) + S-adenosyl-L-methionine = 7-[(3S)-(3-amino-3-methoxycarbonyl)propyl]wyosine(37) in tRNA(Phe) + S-adenosyl-L-homocysteine [RHEA:36903]

Pathway: wybutosine-tRNA(Phe) biosynthesis (trna modification) in Aulographum hederae CBS 113979.
